LPS lipid A biosynthesis in Pontibacter mucosus

Class: Bacterial outer membrane biogenesis. Proteins placed by automatic annotation (unreviewed entries).

Member: UDP-3-O-(3-hydroxymyristoyl)glucosamine N-acyltransferase (EC 2.3.1.191). Genes: lpxD (C8N40_11624, A0A2T5Y3C8)
  a UDP-3-O-[(3R)-3-hydroxyacyl]-alpha-D-glucosamine + a (3R)-hydroxyacyl-[ACP] = a UDP-2-N,3-O-bis[(3R)-3-hydroxyacyl]-alpha-D-glucosamine + holo-[ACP] + H(+) [RHEA:53836]
